A KEGG organism pathway
Organism: Microbacterium limosum (Prokaryotes > Bacteria > Actinomycetota > Microbacterium)
The steps and any description are KEGG's general ones. This genome's genes are matched to them by orthology.

## Reaction sequence 1 (genes listed for only part of it)
(1) Tetrahydrofolate <=> 5,10-Methylenetetrahydrofolate. 5,10-Methylenetetrahydrofolate + Glycine + H2O <=> Tetrahydrofolate + L-Serine (R00945, EC 2.1.2.1). Catalysed by glycine hydroxymethyltransferase: glyA (RYJ27_10575).
(2) 5,10-Methylenetetrahydrofolate <=> 5,10-Methenyltetrahydrofolate. 5,10-Methylenetetrahydrofolate + NADP+ <=> 5,10-Methenyltetrahydrofolate + NADPH (R01220, EC 1.5.1.5). Catalysed by methylenetetrahydrofolate dehydrogenase (NADP+) / methenyltetrahydrofolate cyclohydrolase: RYJ27_10570.
(3) 5,10-Methenyltetrahydrofolate <=> 10-Formyltetrahydrofolate. 5,10-Methenyltetrahydrofolate + H2O <=> 10-Formyltetrahydrofolate + H+ (R01655, EC 3.5.4.9). Catalysed by methylenetetrahydrofolate dehydrogenase (NADP+) / methenyltetrahydrofolate cyclohydrolase: RYJ27_10570.
(4) 10-Formyltetrahydrofolate <=> Tetrahydrofolate. Reaction R00943. No gene is listed for this step.

## Reaction sequence 2 (genes listed for only part of it)
(1) L-Methionine => S-Adenosyl-L-methionine. Orthophosphate + Diphosphate + S-Adenosyl-L-methionine <=> ATP + L-Methionine + H2O (R00177, EC 2.5.1.6). Catalysed by S-adenosylmethionine synthetase: metK (RYJ27_06540).
(2) S-Adenosyl-L-methionine => S-Adenosyl-L-homocysteine. S-Adenosyl-L-methionine + DNA cytosine <=> S-Adenosyl-L-homocysteine + 5-Methylcytosine in DNA (R04858, EC 2.1.1.37). Catalysed by DNA (cytosine-5)-methyltransferase 1: dcm (RYJ27_12775).
(3) S-Adenosyl-L-homocysteine => L-Homocysteine. S-Adenosyl-L-homocysteine + H2O <=> Adenosine + L-Homocysteine (R00192, EC 3.13.2.1). Catalysed by adenosylhomocysteinase: ahcY (RYJ27_08710).
(4) L-Serine + L-Homocysteine => L-Cystathionine. Reaction R01290. No gene is listed for this step.

## Further reactions
Tetrahydrofolate <=> 5,10-Methylenetetrahydrofolate. [Protein]-S8-aminomethyldihydrolipoyllysine + Tetrahydrofolate <=> Dihydrolipoylprotein + 5,10-Methylenetetrahydrofolate + Ammonia (R04125, EC 2.1.2.10). Catalysed by glycine cleavage system T protein (aminomethyltransferase): RYJ27_03445.
5,10-Methylenetetrahydrofolate <=> Tetrahydrofolate. 5,10-Methylenetetrahydrofolate + dUMP + NADPH + H+ <=> Tetrahydrofolate + dTMP + NADP+ (R06613, EC 2.1.1.148). Catalysed by thymidylate synthase (FAD): thyX (RYJ27_07830).
5,10-Methylenetetrahydrofolate => 5-Methyltetrahydrofolate. 5-Methyltetrahydrofolate + NAD+ <=> 5,10-Methylenetetrahydrofolate + NADH + H+ (R07168, EC 1.5.1.54). Catalysed by methylenetetrahydrofolate reductase (NADH): RYJ27_12570.
5,10-Methenyltetrahydrofolate => Folinic acid. Folinic acid <=> 5,10-Methenyltetrahydrofolate + H2O (R02300, EC 2.1.2.10). Catalysed by glycine cleavage system T protein (aminomethyltransferase): RYJ27_03445.
Folinic acid => 5,10-Methenyltetrahydrofolate. ATP + Folinic acid + H+ <=> ADP + Orthophosphate + 5,10-Methenyltetrahydrofolate (R02301, EC 6.3.3.2). Catalysed by 5-formyltetrahydrofolate cyclo-ligase: RYJ27_10020.
5,10-Methenyltetrahydrofolate => Tetrahydrofolate. 5'-Phosphoribosylglycinamide + 5,10-Methenyltetrahydrofolate + H2O <=> 5'-Phosphoribosyl-N-formylglycinamide + Tetrahydrofolate (R04326, EC 2.1.2.2). Catalysed by phosphoribosylglycinamide formyltransferase 1: purN (RYJ27_10645).
10-Formyltetrahydrofolate => Tetrahydrofolate. 10-Formyltetrahydrofolate + H2O <=> Formate + Tetrahydrofolate (R00944, EC 3.5.1.10). Catalysed by formyltetrahydrofolate deformylase: purU (RYJ27_00305), purU (RYJ27_12575).
10-Formyltetrahydrofolate <=> Tetrahydrofolate. 10-Formyltetrahydrofolate + 5'-Phosphoribosylglycinamide <=> Tetrahydrofolate + 5'-Phosphoribosyl-N-formylglycinamide (R04325, EC 2.1.2.2). Catalysed by phosphoribosylglycinamide formyltransferase 1: purN.
10-Formyltetrahydrofolate <=> Tetrahydrofolate. 10-Formyltetrahydrofolate + 1-(5'-Phosphoribosyl)-5-amino-4-imidazolecarboxamide <=> Tetrahydrofolate + 1-(5'-Phosphoribosyl)-5-formamido-4-imidazolecarboxamide (R04560, EC 2.1.2.3). Catalysed by phosphoribosylaminoimidazolecarboxamide formyltransferase / IMP cyclohydrolase: purH (RYJ27_10640).

## Other genes on the map
gcvP (RYJ27_03455): aminomethyl-transferring glycine dehydrogenase [K00281; EC 1.4.4.2]
lpdA (RYJ27_04330): dihydrolipoyl dehydrogenase [K00382; EC 1.8.1.4]
lpdA (RYJ27_06095): dihydrolipoyl dehydrogenase [K00382; EC 1.8.1.4]
gcvH (RYJ27_03450): glycine cleavage system protein GcvH [K02437]

This pathway is One carbon pool by folate - Microbacterium limosum.
KEGG pathway mliy00670
Class: Metabolism > Metabolism of cofactors and vitamins

## Modules complete in this genome
Glycine cleavage system (M00621)
